Type IV secretion system in Natranaerofaba carboxydovora ANCO1

Genome GCF_022539405.1 (Clostridia); 1 of 18 orthologous groups present.

- VirD4, Type IV secretion/DNA transfer system ATPase VirD4/TraG/TraD (COG3505): ACONDI_RS13150 (WP_241079002.1, 414 aa)
Not found in this genome: VirB1 (COG6031), VirB2 (COG3838), VirB3 (COG3702), VirB4 (COG3451), VirB5 (COG6032), VirB6 (COG3704), VirB7 (COG6033), VirB8 (COG3736), VirB9 (COG3504), VirB10 (COG2948), VirB11 (COG0630), VirD2 (COG3843), VirJ (COG3946), TraF (COG4959), TrbD (COG5268), TrbF (COG3701), TrbL (COG3846)
